Arginine and proline metabolism in unclassified Lachnospiraceae (metagenomic species pangenome msp_0332)
Subsystem of Gut microbiome atlas model msp_0332, a genome-scale metabolic model of unclassified Lachnospiraceae (metagenomic species pangenome msp_0332). It holds 18 reactions.
The model file names no subsystems; reactions are grouped by the subsystem or pathway that their identifiers have in BiGG, VMH, KEGG or MetaCyc, so a group may be only a fragment of its pathway.

1. L-Arginine carboxy-lyase (rxn00405), EC 4.1.1.19
   L-Arginine + H+ → CO2 + Agmatine  (cytosol)

2. Agmatine iminohydrolase (rxn01029), EC 3.5.3.12
   H2O + Agmatine → NH3 + N-Carbamoylputrescine  (cytosol)

3. Urea:carbon-dioxide ligase (ADP-forming) (rxn00560), EC 6.3.4.6
   ATP + Urea + H2CO3 → ADP + Phosphate + H+ + Allophanate  (cytosol)

4. L-Proline:NAD+ 5-oxidoreductase (rxn00929), EC 1.5.1.2
   NAD + L-Proline ⇌ NADH + H+ + 1-Pyrroline-5-carboxylate  (cytosol)

5. L-Proline:NADP+ 5-oxidoreductase (rxn00931), EC 1.5.1.2
   NADP + L-Proline ⇌ NADPH + H+ + 1-Pyrroline-5-carboxylate  (cytosol)

6. N2-Acetyl-L-ornithine:2-oxoglutarate aminotransferase (rxn01637), EC 2.6.1.11
   2-Oxoglutarate + N-Acetylornithine ⇌ L-Glutamate + 2-Acetamido-5-oxopentanoate  (cytosol)

7. ATP:L-glutamate 5-phosphotransferase (rxn00179), EC 2.7.2.11
   ATP + L-Glutamate + H+ ⇌ ADP + L-Glutamyl 5-phosphate  (cytosol)

8. L-Glutamate-5-semialdehyde:NADP+ 5-oxidoreductase (phosphorylationg) (rxn02373), EC 1.2.1.41
   NADP + Phosphate + L-Glutamate5-semialdehyde ⇌ NADPH + L-Glutamyl 5-phosphate  (cytosol)

9. Acetyl-CoA:L-glutamate N-acetyltransferase (rxn00192), EC 2.3.1.1
   Acetyl-CoA + L-Glutamate → CoA + H+ + N-Acetyl-L-glutamate  (cytosol)

10. N2-Acetyl-L-ornithine:L-glutamate N-acetyltransferase (rxn01636), EC 2.3.1.35
   L-Glutamate + N-Acetylornithine ⇌ Ornithine + N-Acetyl-L-glutamate  (cytosol)

11. L-Ornithine carboxy-lyase (rxn00470), EC 4.1.1.17
   Ornithine + H+ → CO2 + Putrescine  (cytosol)

12. Acetyl-CoA:alkane-alpha,omega-diamine N-acetyltransferase (rxn00855), EC 2.3.1.57
   Acetyl-CoA + Putrescine → CoA + H+ + N-Acetylputrescine  (cytosol)

13. Carbamoyl-phosphate:L-ornithine carbamoyltransferase (rxn01019), EC 2.1.3.3
   Ornithine + Carbamoylphosphate → Phosphate + 2 H+ + Citrulline  (cytosol)

14. L-Arginine,NADPH:oxygen oxidoreductase (nitric-oxide-forming) (rxn14058), EC 1.14.13.39
   3 NADPH + 4 O2 + 2 L-Arginine + 3 H+ ⇌ 4 H2O + 3 NADP + 2 Citrulline + 2 NO  (cytosol)

15. ATP:N-acetyl-L-glutamate 5-phosphotransferase (rxn01917), EC 2.7.2.8
   ATP + H+ + N-Acetyl-L-glutamate ⇌ ADP + n-acetylglutamyl-phosphate  (cytosol)

16. N-Acetyl-L-glutamate-5-semialdehyde:NADP+ 5-oxidoreductase (rxn02465), EC 1.2.1.38
   NADP + Phosphate + 2-Acetamido-5-oxopentanoate ⇌ NADPH + n-acetylglutamyl-phosphate  (cytosol)

17. trans-4-Hydroxy-L-proline:NAD+ 5-oxidoreductase (rxn02356), EC 1.5.1.2, 1.5.1.12
   NAD + trans-4-Hydroxy-L-proline ⇌ NADH + H+ + 3-Hydroxy-L-1-pyrroline-5-carboxylate  (cytosol)

18. trans-4-Hydroxy-L-proline:NADP+ 5-oxidoreductase (rxn02358), EC 1.5.1.2, 1.5.1.12
   NADP + trans-4-Hydroxy-L-proline ⇌ NADPH + H+ + 3-Hydroxy-L-1-pyrroline-5-carboxylate  (cytosol)